Organism: Actinoalloteichus hoggarensis. Proteins placed by automatic annotation (unreviewed entries).

Other members. Genes: pmt (AHOG_03270, A0A221VXP2)

Pathway: protein glycosylation (protein modification) in Actinoalloteichus hoggarensis.
